A KEGG organism pathway
Organism: Saprospira grandis (Prokaryotes > Bacteria > Bacteroidota > Saprospira)
Derived from the reference map by orthology, which does not show that the pathway is active here.

Reactions
L-Tyrosine <=> 3-(4-Hydroxyphenyl)pyruvate. L-Tyrosine + 2-Oxoglutarate <=> 3-(4-Hydroxyphenyl)pyruvate + L-Glutamate (R00734, EC 2.6.1.1, 2.6.1.9). Catalysed by aspartate aminotransferase: SGRA_0550, aspB (SGRA_3771); histidinol-phosphate aminotransferase: hisC (SGRA_2912).

Name of this pathway: Novobiocin biosynthesis - Saprospira grandis
KEGG pathway sgn00401
Class: Metabolism > Biosynthesis of other secondary metabolites
